# Amino acid metabolism > biosynthesis > pyruvate family > pyruvate-derived amino acids > leucine

Organism: Oryza sativa ssp. japonica
Source: MapMan bin assignment (PLAZA 5.0)

Amino acid metabolism > biosynthesis > pyruvate family > pyruvate-derived amino acids > leucine > 2-isopropylmalate synthase (2):
LOC4351460 LOC4349745

Amino acid metabolism > biosynthesis > pyruvate family > pyruvate-derived amino acids > leucine > isopropylmalate isomerase heterodimer (2):
LOC4330192, LOC4328147

Amino acid metabolism > biosynthesis > pyruvate family > pyruvate-derived amino acids > leucine > 3-isopropylmalate dehydrogenase (1):
LOC4333613

Identifier: 4.1.3.2.5
Parent bin: Amino acid metabolism > biosynthesis > pyruvate family > pyruvate-derived amino acids
Child terms with annotated genes: Amino acid metabolism > biosynthesis > pyruvate family > pyruvate-derived amino acids > leucine > 2-isopropylmalate synthase (2); Amino acid metabolism > biosynthesis > pyruvate family > pyruvate-derived amino acids > leucine > isopropylmalate isomerase heterodimer (2); Amino acid metabolism > biosynthesis > pyruvate family > pyruvate-derived amino acids > leucine > 3-isopropylmalate dehydrogenase (1)
